Organism: Algoriphagus antarcticus. Proteins placed by automatic annotation (unreviewed entries).

Sub-pathway: D-glyceraldehyde 3-phosphate and acetaldehyde from 2-deoxy-alpha-D-ribose 1-phosphate
Step 2 of 2: deoxyribose-phosphate aldolase (EC 4.1.2.4). Genes: deoC (C8N25_111115, A0A3E0DUS5)
  2-deoxy-D-ribose 5-phosphate = D-glyceraldehyde 3-phosphate + acetaldehyde [RHEA:12821]

Pathway: 2-deoxy-D-ribose 1-phosphate degradation (carbohydrate degradation) in Algoriphagus antarcticus.
